NAD biosynthesis in Jiella pelagia HL-NP1

Genome GCF_026898155.1 (Alphaproteobacteria); 4 of 9 orthologous groups present.

- NadC, Nicotinate-nucleotide pyrophosphorylase (COG0157; EC 2.4.2.19): OH818_RS22930 (WP_268880671.1, 278 aa)
  nicotinate beta-D-ribonucleotide + CO2 + diphosphate = quinolinate + 5-phospho-alpha-D-ribose 1-diphosphate + 2 H(+)
- NadD, Nicotinate mononucleotide adenylyltransferase (COG1057; EC 2.7.7.18): OH818_RS21105 (WP_268880386.1, 215 aa)
  nicotinate beta-D-ribonucleotide + ATP + H(+) = deamido-NAD(+) + diphosphate
- NadE, NAD+ synthase (COG0171; EC 6.3.1.5): OH818_RS07770 (WP_268882482.1, 561 aa), OH818_RS26500 (WP_268881189.1, 698 aa)
  deamido-NAD(+) + NH4(+) + ATP = AMP + diphosphate + NAD(+) + H(+)
- PncC, Nicotinamide mononucleotide deamidase (COG1546; EC 3.5.1.42): OH818_RS25910 (WP_268883887.1, 159 aa), OH818_RS26495 (WP_268881188.1, 168 aa)
  beta-nicotinamide D-ribonucleotide + H2O = nicotinate beta-D-ribonucleotide + NH4(+)
Not found in this genome: NadB (COG0029), NadA (COG0379), PncB (COG1488), NadR (COG1056), NadR3 (COG3172)
